S-adenosyl-L-methionine biosynthesis in Segatella baroniae B14

Class: Amino-acid biosynthesis. Proteins placed by automatic annotation (unreviewed entries).

Sub-pathway: S-adenosyl-L-methionine from L-methionine
Step 1 of 1: methionine adenosyltransferase (EC 2.5.1.6). Genes: metK (PBR_2899, D8DT36)
  L-methionine + ATP + H2O = S-adenosyl-L-methionine + phosphate + diphosphate [RHEA:21080]
